Pyridoxine 5'-phosphate biosynthesis in Chitinophaga silvisoli

Class: Cofactor biosynthesis. Proteins placed by automatic annotation (unreviewed entries).

Sub-pathway: pyridoxine 5'-phosphate from D-erythrose 4-phosphate
Step 3 of 5: phosphoserine transaminase (EC 2.6.1.52). Genes: serC (DXN04_11260, A0A3E1P3Q1)
  4-(phosphooxy)-L-threonine + 2-oxoglutarate = (R)-3-hydroxy-2-oxo-4-phosphooxybutanoate + L-glutamate [RHEA:16573]
  O-phospho-L-serine + 2-oxoglutarate = 3-phosphooxypyruvate + L-glutamate [RHEA:14329]
Step 5 of 5: pyridoxine 5'-phosphate synthase (EC 2.6.99.2). Genes: pdxJ (DXN04_02975, A0A3E1P8K3)
  3-amino-2-oxopropyl phosphate + 1-deoxy-D-xylulose 5-phosphate = pyridoxine 5'-phosphate + phosphate + 2 H2O + H(+) [RHEA:15265]
